5-phospho-alpha-D-ribose 1-diphosphate biosynthesis in Sporosarcina globispora

Class: Metabolic intermediate biosynthesis. Proteins placed by automatic annotation (unreviewed entries).

Sub-pathway: 5-phospho-alpha-D-ribose 1-diphosphate from D-ribose 5-phosphate (route I)
Step 1 of 1: ribose-phosphate diphosphokinase (EC 2.7.6.1). Genes: prs (AF332_02970, A0A0M0G7W3)
  D-ribose 5-phosphate + ATP = 5-phospho-alpha-D-ribose 1-diphosphate + AMP + H(+) [RHEA:15609]

Not placed at a step:
Member: phosphopentomutase (EC 5.4.2.7). Genes: deoB (AF332_10275, A0A0M0GC91)
  2-deoxy-alpha-D-ribose 1-phosphate = 2-deoxy-D-ribose 5-phosphate [RHEA:27658]
  alpha-D-ribose 1-phosphate = D-ribose 5-phosphate [RHEA:18793]
